Pathway: FoxO signaling pathway - Calliphora vicina (urban bluebottle blowfly)
KEGG pathway cvj04068
Organism: Calliphora vicina (urban bluebottle blowfly) (Eukaryotes > Animals > Insects > Diptera)
Projected from a reference pathway through KEGG orthologs, so not all of it need apply to this organism.
Only part of this genome's gene assignments is listed here.
Class: Environmental Information Processing > Signal transduction

Interactions and regulation (reference wiring, genes placed by orthology):
  Key: -> activation, -| inhibition, => induced expression, =| repressed expression, --- binding, -+- dissociation, ..> indirect effect, -/- lost interaction, ... state change.
  babo -> Smox
  ADP -> Lkb1
  Lkb1 -> AMPKalpha/alc; foxo (phosphorylation)
  AMPKalpha/alc -> foxo (phosphorylation)
  AMP -> Lkb1
  Med -> Smox
  bsk/135953745 [JNK] -> foxo (phosphorylation)
  nmo -| foxo (phosphorylation)
  135957463 [IGF1] -> InR
  homer -> Pi3K92E/Pi3K21B (indirect effect)
  Pi3K92E/Pi3K21B -> Phosphatidylinositol-3,4,5-trisphosphate
  Phosphatidylinositol-3,4,5-trisphosphate -> Pdk1
  Pdk1 -> IKKbeta; Akt (phosphorylation)
  Akt -> IKKbeta (phosphorylation)
  Akt -| foxo (phosphorylation)
  IKKbeta -| foxo (phosphorylation)
  dco -> foxo (phosphorylation)
  p38b/p38a -> foxo (phosphorylation)
  Cdk2 -| foxo (phosphorylation)
  Art1/135957640 [PRMT1] -> foxo (methylation)
  Usp7 -| foxo
  foxo => CycB/CycB3; CycD; polo/SAK; Gadd45; BNIP3; Atg12; Atg8a; Cat/135957232 [katE]; Sod2; tefu; G6P; 135954820 [FBXO25_32]
  Egfr -> drk
  drk -> Sos
  Sos -> Ras85D
  Ras85D -> Raf
  Raf -> Dsor1 (phosphorylation)
  Dsor1 -> rl (phosphorylation)
  rl -| foxo (phosphorylation)

Genes:
  Pi3K92E (135963501): phosphatidylinositol-4,5-bisphosphate 3-kinase catalytic subunit alpha/beta/delta [K00922; EC 2.7.1.153]
  G6P (135950758): glucose-6-phosphatase [K01084; EC 3.1.3.9]
  Cdk2 (135954791): cyclin-dependent kinase 2 [K02206; EC 2.7.11.22]
  Pi3K21B (135952324): phosphoinositide-3-kinase regulatory subunit alpha/beta/delta [K02649]
  Sos (135952278): son of sevenless [K03099]
  Cat (135953103): catalase [K03781; EC 1.11.1.6]
  135957232: catalase [K03781; EC 1.11.1.6]
  Skp2 (135963575): F-box and leucine-rich repeat protein 1 (S-phase kinase-associated protein 2) [K03875]
  Egfr (135961949): epidermal growth factor receptor [K04361; EC 2.7.10.1]
  drk (135962537): growth factor receptor-bound protein 2 [K04364]
  Raf (135957282): B-Raf proto-oncogene serine/threonine-protein kinase [K04365; EC 2.7.11.1]
  Dsor1 (135956615): mitogen-activated protein kinase kinase 1 [K04368; EC 2.7.12.2]
  rl (135950019): mitogen-activated protein kinase 1/3 [K04371; EC 2.7.11.24]
  Gadd45 (135961090): growth arrest and DNA-damage-inducible protein [K04402]
  bsk (135950151): mitogen-activated protein kinase 8/9/10 (c-Jun N-terminal kinase) [K04440; EC 2.7.11.24]
  135953745: mitogen-activated protein kinase 8/9/10 (c-Jun N-terminal kinase) [K04440; EC 2.7.11.24]
  p38b (135950936): p38 MAP kinase [K04441; EC 2.7.11.24]
  p38a (135963449): p38 MAP kinase [K04441; EC 2.7.11.24]
  Akt (135949194): RAC serine/threonine-protein kinase [K04456; EC 2.7.11.1]
  nmo (135953156): nemo like kinase [K04468; EC 2.7.11.24]
  nej (135956219): E1A/CREB-binding protein [K04498; EC 2.3.1.48]
  Med (135961386): mothers against decapentaplegic homolog 4 [K04501]
  Sod2 (135961051): superoxide dismutase, Fe-Mn family [K04564; EC 1.15.1.1]
  babo (135962546): TGF-beta receptor type-1 [K04674; EC 2.7.11.30]
  tefu (135957476): serine-protein kinase ATM [K04728; EC 2.7.11.1]
  InR (135949326): insulin-like growth factor 1 receptor [K05087; EC 2.7.10.1]
  135957463: insulin-like growth factor 1 [K05459]
  Pdk1 (135954733): 3-phosphoinositide dependent protein kinase-1 [K06276; EC 2.7.11.1]
  polo (135953526): polo-like kinase 1 [K06631; EC 2.7.11.21]
  AMPKalpha (135956260): 5'-AMP-activated protein kinase, catalytic alpha subunit [K07198; EC 2.7.11.31]
  alc (135962405): 5'-AMP-activated protein kinase, regulatory beta subunit [K07199]
  IKKbeta (135958920): inhibitor of nuclear factor kappa-B kinase subunit beta [K07209; EC 2.7.11.10]
  Lkb1 (135948754): serine/threonine-protein kinase 11 [K07298; EC 2.7.11.1]
  Ras85D (135949221): GTPase KRas [K07827]
  Atg12 (135953446): ubiquitin-like protein ATG12 [K08336]
  Atg8a (135956969): GABA(A) receptor-associated protein [K08341]
  SAK (135953370): polo-like kinase 4 [K08863; EC 2.7.11.21]
  dco (135963964): casein kinase 1, epsilon [K08960; EC 2.7.11.1]
  slp2 (135951532): forkhead box protein G [K09385]
  fd19B (135958393): forkhead box protein G [K09385]
  foxo (135963856): forkhead box protein O3 [K09408]
  CycD (135956392): G1/S-specific cyclin-D2 [K10151]
  135954820: F-box protein 25/32 [K10305]
  Sirt1 (135950106): NAD-dependent protein deacetylase sirtuin 1 [K11411; EC 2.3.1.286]
  135957640: type I protein arginine methyltransferase [K11434; EC 2.1.1.319]
  Art1 (135963238): type I protein arginine methyltransferase [K11434; EC 2.1.1.319]
  Usp7 (135956687): ubiquitin carboxyl-terminal hydrolase 7 [K11838; EC 3.4.19.12]
  homer (135952379): homer [K15010]
  BNIP3 (135954351): BCL2/adenovirus E1B 19 kDa protein-interacting protein 3 [K15464]
  CycB (135961921): G2/mitotic-specific cyclin-B2 [K21770]
  CycB3 (135963697): G2/mitotic-specific cyclin-B3 [K21771]
  Smox (135957430): mothers against decapentaplegic homolog 3 [K23605]
